Heme O biosynthesis in Flavobacterium salmonis

Class: Porphyrin-containing compound metabolism. Proteins placed by automatic annotation (unreviewed entries).

Sub-pathway: heme O from protoheme
Step 1 of 1: heme o synthase (EC 2.5.1.141). Genes: ctaB (FLAT13_01350, A0A6V6YTB0)
  heme b + (2E,6E)-farnesyl diphosphate + H2O = Fe(II)-heme o + diphosphate [RHEA:28070]
